# Vesicle trafficking > endocytic trafficking > ubiquitylated cargo adaptation > cargo deubiquitination

Organism: Eragrostis curvula
Source: MapMan bin assignment (PLAZA 5.0)

Vesicle trafficking > endocytic trafficking > ubiquitylated cargo adaptation > cargo deubiquitination > deubiquitinase (AMSH) (4):
EJB05_30786, EJB05_30629, EJB05_30333, EJB05_17559

Vesicle trafficking > endocytic trafficking > ubiquitylated cargo adaptation > cargo deubiquitination > deubiquitinase recruiting protein (BRO1) (2):
EJB05_23906 EJB05_52116

Identifier: 22.4.3.2
Parent bin: Vesicle trafficking > endocytic trafficking > ubiquitylated cargo adaptation
Child terms with annotated genes: Vesicle trafficking > endocytic trafficking > ubiquitylated cargo adaptation > cargo deubiquitination > deubiquitinase (AMSH) (4); Vesicle trafficking > endocytic trafficking > ubiquitylated cargo adaptation > cargo deubiquitination > deubiquitinase recruiting protein (BRO1) (2)
